Organism: Leptospira terpstrae serovar Hualin str. LT 11-33 = ATCC 700639. Proteins placed by automatic annotation (unreviewed entries).

Sub-pathway: S-adenosyl-L-methionine from L-methionine
Step 1 of 1: methionine adenosyltransferase (EC 2.5.1.6). Genes: metK (LEP1GSC203_3773, N1VQS9)
  L-methionine + ATP + H2O = S-adenosyl-L-methionine + phosphate + diphosphate [RHEA:21080]

Pathway: S-adenosyl-L-methionine biosynthesis (amino-acid biosynthesis) in Leptospira terpstrae serovar Hualin str. LT 11-33 = ATCC 700639.
